Organism: Janibacter indicus. Proteins placed by automatic annotation (unreviewed entries).

Sub-pathway: CDP-diacylglycerol from sn-glycerol 3-phosphate
Step 3 of 3: phosphatidate cytidylyltransferase (EC 2.7.7.41). Genes: ASJ30_05090 (A0A1L3MF82)
  a 1,2-diacyl-sn-glycero-3-phosphate + CTP + H(+) = a CDP-1,2-diacyl-sn-glycerol + diphosphate [RHEA:16229]

Pathway: CDP-diacylglycerol biosynthesis (phospholipid metabolism) in Janibacter indicus.
